Organism: Triticum turgidum
Source: MapMan bin assignment (PLAZA 5.0)

Genes assigned to this bin (2):
- TRITD6Av1G219120
- TRITD6Bv1G219030

MapMan bin: Cellular respiration > oxidative phosphorylation > NADH dehydrogenase complex > non-core modules > alpha subcomplex > component NDUFA9
Identifier: 2.4.1.4.1.8
Parent bin: Cellular respiration > oxidative phosphorylation > NADH dehydrogenase complex > non-core modules > alpha subcomplex
